# Coenzyme metabolism > prenylquinone biosynthesis > plastoquinone biosynthesis > homogentisate solanesyltransferase (HST)

Organism: Cenchrus purpureus
Source: MapMan bin assignment (PLAZA 5.0)

Genes assigned to this bin (2):
- GWHGAORA006499
- GWHGAORA049303

Identifier: 7.8.4.1
Parent bin: Coenzyme metabolism > prenylquinone biosynthesis > plastoquinone biosynthesis
